Pathway: Cornified envelope formation - Echinops telfairi (small Madagascar hedgehog)
KEGG pathway etf04382
Organism: Echinops telfairi (small Madagascar hedgehog) (Eukaryotes > Animals > Mammals > other Eutheria)
Projected from a reference pathway through KEGG orthologs, so not all of it need apply to this organism.
Class: Organismal Systems > Development and regeneration

## Interactions and regulation (reference wiring, genes placed by orthology)
* Ultra-long-chain omega-hydroxy fatty acid binds the complex of KRT78 group (KRT78, KRT4, KRT85, KRT84, KRT82, KRT8, KRT79, KRT3, KRT7, 101638194 [KRT2], 101638505 [KRT2], 101655905 [KRT2], 101656210 [KRT2], 101656519 [KRT2], 101656592 [KRT2], 101656827 [KRT2], 101657334 [KRT2], 101658594 [KRT2], 101659232 [KRT2], 101663122 [KRT2], 101663441 [KRT2], 101663749 [KRT2], 101664366 [KRT2], 115868546 [KRT2], 115868547 [KRT2]) + DSG1 group (DSG1, DSG2, DSG3, DSG4).

## Genes
* SPTLC3 (101643664): serine palmitoyltransferase 3 [K00654; EC 2.3.1.50]
* SPTLC1 (101652877): serine palmitoyltransferase 1 isoform X1 [K00654; EC 2.3.1.50]
* SPTLC2 (101662398): serine palmitoyltransferase 2 [K00654; EC 2.3.1.50]
* UGCG (101639563): ceramide glucosyltransferase [K00720; EC 2.4.1.80]
* GBA1 (101663669): lysosomal acid glucosylceramidase [K01201; EC 3.2.1.45]
* FURIN (101650555): furin [K01349; EC 3.4.21.75]
* CAPN1 (101659155): calpain-1 catalytic subunit [K01367; EC 3.4.22.52]
* BLMH (101646370): bleomycin hydrolase [K01372; EC 3.4.22.40]
* PADI3 (101652294): protein-arginine deiminase type-3 [K01481; EC 3.5.3.15]
* 101652617: protein-arginine deiminase type-2 [K01481; EC 3.5.3.15]
* 101655870: protein-arginine deiminase type-1 [K01481; EC 3.5.3.15]
* HAL (101654571): histidine ammonia-lyase [K01745; EC 4.3.1.3]
* PPP2R1B (101645417): serine/threonine-protein phosphatase 2A 65 kDa regulatory subunit A beta isoform [K03456]
* 101647744: LOW QUALITY PROTEIN: serine/threonine-protein phosphatase 2A 65 kDa regulatory subunit A alpha isoform-like [K03456]
* PPP2R1A (101663474): serine/threonine-protein phosphatase 2A 65 kDa regulatory subunit A alpha isoform [K03456]
* PPP2R2B (101657966): serine/threonine-protein phosphatase 2A 55 kDa regulatory subunit B beta isoform isoform X1 [K04354]
* PPP2R2A (101659001): serine/threonine-protein phosphatase 2A 55 kDa regulatory subunit B alpha isoform [K04354]
* PPP2R2C (101662513): protein phosphatase 2, regulatory subunit B, gamma [K04354]
* PPP2R2D (101662642): serine/threonine-protein phosphatase 2A 55 kDa regulatory subunit B delta isoform [K04354]
* PPP2CB (101644179): serine/threonine-protein phosphatase 2A catalytic subunit beta isoform [K04382; EC 3.1.3.16]
* 101644319: serine/threonine-protein phosphatase 2A catalytic subunit beta isoform-like [K04382; EC 3.1.3.16]
* PPP2CA (101657344): serine/threonine-protein phosphatase 2A catalytic subunit alpha isoform [K04382; EC 3.1.3.16]
* CASP14 (101638025): caspase 14 [K04401; EC 3.4.22.-]
* KDSR (101663705): 3-ketodihydrosphingosine reductase [K04708; EC 1.1.1.102]
* TGM1 (101643992): protein-glutamine gamma-glutamyltransferase K [K05619; EC 2.3.2.13]
* TGM3 (101644519): protein-glutamine gamma-glutamyltransferase E [K05620; EC 2.3.2.13]
* TGM5 (101648379): protein-glutamine gamma-glutamyltransferase 5 [K05622; EC 2.3.2.13]
* ABCA12 (101653130): ATP-binding cassette, subfamily A (ABC1), member 12 [K05646]
* TJP1 (101654621): tight junction protein ZO-1 [K05701]
* CLDN25 (101639782): putative claudin-25 [K06087]
* CLDN23 (101640714): claudin-23 [K06087]
* 101641662: claudin-22 [K06087]
* CLDN12 (101642137): claudin-12 [K06087]
* CLDN18 (101644387): claudin-18 [K06087]
* CLDN16 (101646196): LOW QUALITY PROTEIN: claudin-16 [K06087]
* CLDN1 (101646515): claudin-1 [K06087]
* CLDN7 (101647566): claudin-7 [K06087]
* CLDN11 (101648157): claudin-11 [K06087]
* 101648341: putative claudin-25 [K06087]
* CLDN2 (101649518): claudin-2 [K06087]
* CLDN15 (101652717): claudin-15 [K06087]
* CLDN10 (101653689): claudin-10 isoform X1 [K06087]
* CLDN5 (101654168): claudin-5 [K06087]
* 101657414: claudin-10-like [K06087]
* CLDN3 (101658155): claudin-3 [K06087]
* CLDN4 (101658475): claudin-4 [K06087]
* CLDN14 (101659984): claudin-14 [K06087]
* CLDN19 (101660362): claudin-19 [K06087]
* CLDN17 (101660499): claudin-17 [K06087]
* CLDN8 (101660816): claudin-8 [K06087]
* CLDN9 (101663620): claudin-9 [K06087]
* CLDN6 (101663931): claudin-6 [K06087]
* 105978455: claudin-6-like [K06087]
* CLDN20 (105978529): claudin-20 [K06087]
* OCLN (101653235): occludin [K06088]
* COL4A1 (101640794): collagen alpha-1(IV) chain [K06237]
* COL4A2 (101641415): collagen alpha-2(IV) chain [K06237]
* COL4A4 (101643909): collagen alpha-4(IV) chain [K06237]
* COL4A3 (101644236): collagen alpha-3(IV) chain [K06237]
* COL4A6 (101652633): collagen alpha-6(IV) chain isoform X1 [K06237]
* COL4A5 (101653376): collagen alpha-5(IV) chain isoform X3 [K06237]
* LAMA5 (101646645): laminin subunit alpha-5 [K06240]
* LAMA3 (101656584): LOW QUALITY PROTEIN: laminin subunit alpha-3 [K06240]
* LAMB3 (101651331): laminin subunit beta-3 [K06244]
* LAMC2 (101649731): laminin subunit gamma-2 [K06246]
* ITGA6 (101663608): integrin alpha-6 [K06485]
* ITGB4 (101660073): integrin beta-4 [K06525]
* DSG1 (101654277): desmoglein 1 [K07596]
* DSG2 (101661924): desmoglein 2 [K07597]
* DSG3 (101661618): desmoglein 3 [K07598]
* DSG4 (101661299): desmoglein 4 [K07599]
* DSC1 (101653454): desmocollin 1 [K07600]
* COL17A1 (101638564): collagen type XVII alpha [K07603]
* KRT24 (101645319): keratin, type I cytoskeletal 24 [K07604]
* 101645642: keratin, type I cytoskeletal 25 [K07604]
* 101645957: keratin, type I cytoskeletal 27 isoform X1 [K07604]
* KRT28 (101646270): keratin, type I cytoskeletal 28 [K07604]
* KRT39 (101646590): keratin, type I cytoskeletal 39 [K07604]
* KRT40 (101646906): keratin, type I cytoskeletal 40 [K07604]
* KRT32 (101649826): keratin, type I cuticular Ha2 [K07604]
* KRT36 (101650444): keratin, type I cuticular Ha6 [K07604]
* 101650758: keratin, type I cytoskeletal 13 isoform X1 [K07604]
* 101651066: keratin, type I cytoskeletal 17 isoform X2 [K07604]
* 101651674: keratin, type I cytoskeletal 42 [K07604]
* KRT10 (101652527): keratin, type I cytoskeletal 10 [K07604]
* KRT12 (101652843): keratin, type I cytoskeletal 12 [K07604]
* KRT20 (101653160): keratin, type I cytoskeletal 20 [K07604]
* KRT23 (101653788): keratin, type I cytoskeletal 23 [K07604]
* KRT18 (101654959): keratin, type I cytoskeletal 18 [K07604]
* 101655990: keratin, type I cuticular Ha3-I [K07604]
* 101656291: keratin, type I cuticular Ha4-like [K07604]
* 101656606: keratin, type I cuticular Ha4 [K07604]
* 101657223: keratin, type I cuticular Ha5 [K07604]
* 101657842: keratin, type I cytoskeletal 16 [K07604]
* 115872852: LOW QUALITY PROTEIN: keratin, type I cuticular Ha7-like [K07604]
* 123522705: keratin, type I cuticular Ha3-I-like [K07604]
* 101638194: keratin, type II cuticular Hb5-like [K07605]
* 101638505: keratin, type II microfibrillar, component 7C [K07605]
* KRT78 (101655274): keratin, type II cytoskeletal 78 [K07605]
* KRT4 (101655583): keratin, type II cytoskeletal 4 [K07605]
* 101655905: keratin, type II cytoskeletal 2 oral [K07605]
* 101656210: keratin, type II cytoskeletal 73 [K07605]
* 101656519: keratin, type II cytoskeletal 71 [K07605]
* 101656592: LOW QUALITY PROTEIN: keratin, type II cytoskeletal 8-like [K07605]
* 101656827: keratin, type II cytoskeletal 5 [K07605]
* 101657334: keratin, type II cytoskeletal 5-like [K07605]
* KRT85 (101657637): keratin, type II cuticular Hb5 isoform X1 [K07605]
* KRT84 (101657958): keratin, type II cuticular Hb4 [K07605]
* KRT82 (101658276): keratin, type II cuticular Hb2 [K07605]
* 101658594: keratin, type II cytoskeletal 80 isoform X1 [K07605]
* 101659232: keratin, type II cuticular Hb6 [K07605]
* KRT8 (101661852): keratin, type II cytoskeletal 8 [K07605]
* KRT79 (101662478): keratin, type II cytoskeletal 79 [K07605]
* KRT3 (101662801): keratin, type II cytoskeletal 3 [K07605]
* 101663122: keratin, type II cytoskeletal 1b-like [K07605]
* 101663441: keratin, type II cytoskeletal 1 [K07605]
* 101663749: keratin, type II cytoskeletal 72 [K07605]
* 101664366: keratin, type II cytoskeletal 6A [K07605]
* 115868546: keratin, type II cytoskeletal 3-like [K07605]
* 115868547: LOW QUALITY PROTEIN: keratin, type II cytoskeletal 74-like [K07605]
* KRT7 (123521364): keratin, type II cytoskeletal 7 [K07605]
* 101660183: arachidonate 12-lipoxygenase (R-type) [K08021; EC 1.13.11.-]
* PRSS8 (101659212): prostasin [K08664; EC 3.4.21.-]
* ST14 (101651524): suppressor of tumorigenicity 14 protein [K08670; EC 3.4.21.109]
* PCSK6 (101662960): proprotein convertase subtilisin/kexin type 6 [K08672; EC 3.4.21.-]
* EPHX2 (101648782): bifunctional epoxide hydrolase 2 [K08726; EC 3.3.2.10, 3.1.3.76]
* SLC27A4 (101641669): long-chain fatty acid transport protein 4 [K08745; EC 6.2.1.-]
* SLC27A1 (101658734): long-chain fatty acid transport protein 1 [K08745; EC 6.2.1.-]
* JUP (105979032): junction plakoglobin [K10056]
* ELOVL1 (101643676): elongation of very long chain fatty acids protein 1 isoform X2 [K10247; EC 2.3.1.199]
* ELOVL4 (101649014): elongation of very long chain fatty acids protein 4 [K10249; EC 2.3.1.199]
* 101650210: elongation of very long chain fatty acids protein 4-like [K10249; EC 2.3.1.199]
* DSP (101642389): desmoplakin [K10381]
* DST (101663551): dystonin [K10382]
* EVPL (101656194): envoplakin [K10383]
* PPL (101639649): periplakin [K10386]
* PKP1 (101659900): plakophilin 1 [K10387]
* 101643659: plectin [K10388]
* PPP2R3C (101651322): serine/threonine-protein phosphatase 2A regulatory subunit B'' subunit gamma isoform X2 [K11583]
* PPP2R3A (101659349): serine/threonine-protein phosphatase 2A regulatory subunit B'' subunit alpha isoform X1 [K11583]
* PPP2R3B (101660860): serine/threonine-protein phosphatase 2A regulatory subunit B'' subunit beta [K11583]
* PPP2R5C (101639916): serine/threonine-protein phosphatase 2A 56 kDa regulatory subunit gamma isoform isoform X1 [K11584]
* PPP2R5E (101641890): serine/threonine-protein phosphatase 2A 56 kDa regulatory subunit epsilon isoform isoform X1 [K11584]
* PPP2R5D (101642174): serine/threonine-protein phosphatase 2A 56 kDa regulatory subunit delta isoform [K11584]
* PPP2R5B (101655698): serine/threonine-protein phosphatase 2A 56 kDa regulatory subunit beta isoform [K11584]
* PPP2R5A (101657070): serine/threonine-protein phosphatase 2A 56 kDa regulatory subunit alpha isoform [K11584]
* PKP2 (101647391): plakophilin 2 [K12642]
* ABHD5 (101640067): 1-acylglycerol-3-phosphate O-acyltransferase ABHD5 [K13699; EC 2.3.1.51]
* 101646002: LOW QUALITY PROTEIN: 1-acylglycerol-3-phosphate O-acyltransferase ABHD5-like [K13699; EC 2.3.1.51]
* COL7A1 (101639007): collagen type VII alpha [K16628]
* PNPLA1 (101658379): omega-hydroxyceramide transacylase [K16813; EC 2.3.1.296]
* GBA2 (101649219): non-lysosomal glucosylceramidase [K17108; EC 3.2.1.45]
* S100A10 (101643264): protein S100-A10 [K17274]
* 101661126: protein S100-A10-like [K17274]
* 101662667: protein S100-A10-like [K17274]
* 101639375: ultra-long-chain fatty acid omega-hydroxylase [K17731; EC 1.14.14.177]
* 101660496: hydroperoxide isomerase ALOXE3 isoform X1 [K18684; EC 4.2.1.152, 5.4.4.7]
* 101657084: protein S100-A7 [K21126]
* S100A8 (101645823): protein S100-A8 [K21127]
* S100A9 (101649583): protein S100-A9 [K21128]
* EPHX3 (101662622): epoxide hydrolase 3 [K22368; EC 3.3.2.10]
* CDSN (101664686): corneodesmosin [K23457]
* S100A1 (101651013): protein S100-A1 [K23758]
* S100A2 (101657884): protein S100-A2 [K23759]
* S100A3 (101650085): protein S100-A3 [K23760]
* 123522609: protein S100-A4 [K23761]
* S100A5 (101649773): protein S100-A5 [K23762]
* S100A6 (101657566): protein S100-A6 [K23764]
* S100A13 (101650704): protein S100-A11/13 [K23765]
* S100A11 (101651437): protein S100-A11/13 [K23765]
* S100A12 (101645189): protein S100-A12 [K23766]
* S100A16 (101658206): protein S100-A16 [K23768]
* TCHHL1 (101664111): trichohyalin-like protein 1 [K23769]
* SDR9C7 (101658230): short-chain dehydrogenase/reductase family 9C member 7 [K24425; EC 1.1.1.-]
* ASPRV1 (101657633): retroviral-like aspartic protease 1 [K24552; EC 3.4.23.-]
* CERS3 (101653374): ceramide synthase 3 [K24622; EC 2.3.1.297, 2.3.1.298]
* IVL (101647404): involucrin [K28330]
* 101644234: small proline-rich protein 2E-like [K28331]
* 115871451: late cornified envelope protein [K28332]
* TMEM79 (101647271): transmembrane protein 79 [K28333]
* KAZN (101660363): kazrin [K28344]
* PKP3 (101644870): plakophilin 3 [K28841]
